Organism: Geobacillus zalihae. Proteins placed by automatic annotation (unreviewed entries).

Sub-pathway: 5-aminolevulinate from L-glutamyl-tRNA(Glu)
Step 1 of 2: glutamyl-tRNA reductase (EC 1.2.1.70). Genes: hemA (IC807_09375, A0A7H1RR08)
  (S)-4-amino-5-oxopentanoate + tRNA(Glu) + NADP(+) = L-glutamyl-tRNA(Glu) + NADPH + H(+) [RHEA:12344]
Step 2 of 2: glutamate-1-semialdehyde 2,1-aminomutase (EC 5.4.3.8). Genes: hemL (IC807_09350, A0A7H1RR03), hemL (IC807_16120, A0A7H1RUB1)
  (S)-4-amino-5-oxopentanoate = 5-aminolevulinate [RHEA:14265]

Sub-pathway: coproporphyrinogen-III from 5-aminolevulinate
Step 1 of 4: porphobilinogen synthase (EC 4.2.1.24). Genes: hemB (IC807_09355, A0A7H1RR04)
  2 5-aminolevulinate = porphobilinogen + 2 H2O + H(+) [RHEA:24064]
Step 3 of 4: uroporphyrinogen-III synthase (EC 4.2.1.75). Genes: IC807_09360 (A0A7H1RR05)
  hydroxymethylbilane = uroporphyrinogen III + H2O [RHEA:18965]
Step 4 of 4: uroporphyrinogen decarboxylase (EC 4.1.1.37). Genes: hemE (IC807_16855, A0A1V9C4P1)
  uroporphyrinogen III + 4 H(+) = coproporphyrinogen III + 4 CO2 [RHEA:19865]

Pathway: protoporphyrin-IX biosynthesis (porphyrin-containing compound metabolism) in Geobacillus zalihae.
